# RNA biosynthesis > transcriptional regulation > transcriptional repression > LEUNIG-SEUSS repressor complex > component LUG/LUH

Organism: Vaccinium macrocarpon
Source: MapMan bin assignment (PLAZA 5.0)

Genes assigned to this bin (3):
- vmacro05221
- vmacro14755
- vmacro15917

Identifier: 15.5.51.6.1
Parent bin: RNA biosynthesis > transcriptional regulation > transcriptional repression > LEUNIG-SEUSS repressor complex
